Pathway: Exopolysaccharide biosynthesis - Formosa sediminum
KEGG pathway fop00543
Organism: Formosa sediminum (Prokaryotes > Bacteria > Bacteroidota > Formosa)
Derived from the reference map by orthology, which does not show that the pathway is active here.
Class: Metabolism > Glycan biosynthesis and metabolism

## Genes
wcaF (FNB79_06840): colanic acid biosynthesis acetyltransferase WcaF [K03818; EC 2.3.1.-]
FNB79_06850: undecaprenyl/decaprenyl-phosphate alpha-N-acetylglucosaminyl 1-phosphate transferase [K02851; EC 2.7.8.33, 2.7.8.35]
FNB79_00660: MBOAT family protein [K19294]
FNB79_01035: MBOAT family protein [K19294]
FNB79_08470: MBOAT family protein [K19294]
FNB79_12250: MBOAT family protein [K19294]
FNB79_02210: serine acetyltransferase [K00640; EC 2.3.1.30]
FNB79_09415: serine acetyltransferase [K00640; EC 2.3.1.30]
FNB79_10165: serine acetyltransferase [K00640; EC 2.3.1.30]
